A KEGG organism pathway
Organism: Pseudomonas alloputida (Prokaryotes > Bacteria > other Gammaproteobacteria > Pseudomonas)
The steps and any description are KEGG's general ones. This genome's genes are matched to them by orthology.

Reaction sequence 1:
Step 1: Chorismate <=> 4-Hydroxybenzoate. 4-Hydroxybenzoate + Pyruvate <=> Chorismate (R01302, EC 4.1.3.40). Catalysed by chorismate lyase: LU682_029170.
Step 2: 4-Hydroxybenzoate + all-trans-Polyprenyl diphosphate => 4-Hydroxy-3-polyprenylbenzoate. all-trans-Polyprenyl diphosphate + 4-Hydroxybenzoate <=> 4-Hydroxy-3-polyprenylbenzoate + Diphosphate (R05000, EC 2.5.1.39). Catalysed by 4-hydroxybenzoate polyprenyltransferase: ubiA (LU682_029175).
Step 3: 4-Hydroxy-3-polyprenylbenzoate => 2-Polyprenylphenol. 2-Polyprenylphenol + CO2 <=> 4-Hydroxy-3-polyprenylbenzoate (R04985, EC 4.1.1.98). Catalysed by 4-hydroxy-3-polyprenylbenzoate decarboxylase: ubiD (LU682_028325); flavin prenyltransferase: ubiX (LU682_002915).
Step 4: 2-Polyprenylphenol => 2-Polyprenyl-6-hydroxyphenol. 2-Polyprenylphenol + NADPH + H+ + Oxygen <=> 2-Polyprenyl-6-hydroxyphenol + NADP+ + H2O (R08768, EC 1.14.13.240). Catalysed by 2-polyprenylphenol 6-hydroxylase: LU682_028230.
Step 5: 2-Polyprenyl-6-hydroxyphenol => 2-Polyprenyl-6-methoxyphenol. 2-Polyprenyl-6-hydroxyphenol + S-Adenosyl-L-methionine <=> 2-Polyprenyl-6-methoxyphenol + S-Adenosyl-L-homocysteine (R08769, EC 2.1.1.222). Catalysed by 2-polyprenyl-6-hydroxyphenyl methylase / 3-demethylubiquinone-9 3-methyltransferase: LU682_022060.
Step 6: 2-Polyprenyl-6-methoxyphenol => 2-Methoxy-6-all-trans-polyprenyl-1,4-benzoquinol. 2-Polyprenyl-6-methoxyphenol + Oxygen <=> 2-Methoxy-6-all-trans-polyprenyl-1,4-benzoquinol + H2O (R12658, EC 1.14.13.-). Catalysed by 2-octaprenyl-6-methoxyphenol hydroxylase: ubiH (LU682_028240).
Step 7: 2-Methoxy-6-all-trans-polyprenyl-1,4-benzoquinol => 5-Methoxy-2-methyl-3-(all-trans-polyprenyl)benzene-1,4-diol. S-Adenosyl-L-methionine + 2-Methoxy-6-all-trans-polyprenyl-1,4-benzoquinol <=> S-Adenosyl-L-homocysteine + 5-Methoxy-2-methyl-3-(all-trans-polyprenyl)benzene-1,4-diol (R09737, EC 2.1.1.201). Catalysed by demethylmenaquinone methyltransferase / 2-methoxy-6-polyprenyl-1,4-benzoquinol methylase: ubiE (LU682_027280).
Step 8: 5-Methoxy-2-methyl-3-(all-trans-polyprenyl)benzene-1,4-diol => 3-Demethylubiquinol. 5-Methoxy-2-methyl-3-(all-trans-polyprenyl)benzene-1,4-diol + Reduced acceptor + Oxygen <=> 3-Demethylubiquinol + Acceptor + H2O (R12067, EC 1.14.99.60). Catalysed by 3-demethoxyubiquinol 3-hydroxylase: coq7 (LU682_002145).
Step 9: 3-Demethylubiquinol => Ubiquinol. S-Adenosyl-L-methionine + 3-Demethylubiquinol <=> S-Adenosyl-L-homocysteine + Ubiquinol (R12657, EC 2.1.1.64). Catalysed by 2-polyprenyl-6-hydroxyphenyl methylase / 3-demethylubiquinone-9 3-methyltransferase: LU682_022060.

Further reactions:
* Demethylmenaquinol => Menaquinol. Demethylmenaquinol + S-Adenosyl-L-methionine <=> Menaquinol + S-Adenosyl-L-homocysteine (R09736, EC 2.1.1.163). Catalysed by demethylmenaquinone methyltransferase / 2-methoxy-6-polyprenyl-1,4-benzoquinol methylase: ubiE.
* Phylloquinone => Phylloquinol. Phylloquinone + NADH + H+ <=> Phylloquinol + NAD+ (R03816, EC 1.6.5.2). Catalysed by NAD(P)H dehydrogenase (quinone): LU682_011590, LU682_016685; NAD(P)H dehydrogenase (quinone): wrbA (LU682_022945).
* Links 2-Polyprenyl-3-methyl-6-methoxy-1,4-benzoquinone and 2-Polyprenyl-3-methyl-5-hydroxy-6-methoxy-1,4-benzoquinone. 2-Polyprenyl-3-methyl-6-methoxy-1,4-benzoquinone + Reduced acceptor + Oxygen <=> 2-Polyprenyl-3-methyl-5-hydroxy-6-methoxy-1,4-benzoquinone + Acceptor + H2O (R08775, EC 1.14.13.-). Catalysed by 3-demethoxyubiquinol 3-hydroxylase: coq7.
* Menaquinone => Menaquinol. Menaquinone + H+ + NADH <=> Menaquinol + NAD+ (R02964, EC 1.6.5.2). Catalysed by NAD(P)H dehydrogenase (quinone): LU682_011590, LU682_016685; NAD(P)H dehydrogenase (quinone): wrbA.
* 3-(4-Hydroxyphenyl)pyruvate => Homogentisate. 3-(4-Hydroxyphenyl)pyruvate + Oxygen <=> Homogentisate + CO2 (R02521, EC 1.13.11.27). Catalysed by 4-hydroxyphenylpyruvate dioxygenase: hppD (LU682_012850).
* 4-Hydroxybenzoyl-CoA => 4-Hydroxybenzoate. 4-Hydroxybenzoyl-CoA + H2O <=> 4-Hydroxybenzoate + CoA (R01301, EC 3.1.2.23). Catalysed by 4-hydroxybenzoyl-CoA thioesterase: ybgC (LU682_006475).
* 2-Polyprenyl-6-methoxyphenol + Oxygen <=> 2-Polyprenyl-6-methoxy-1,4-benzoquinone + H2O (R08773, EC 1.14.13.-). Catalysed by 2-octaprenyl-6-methoxyphenol hydroxylase: ubiH.
* 2-Polyprenyl-6-methoxy-1,4-benzoquinone + S-Adenosyl-L-methionine <=> 2-Polyprenyl-3-methyl-6-methoxy-1,4-benzoquinone + S-Adenosyl-L-homocysteine (R08774). Catalysed by demethylmenaquinone methyltransferase / 2-methoxy-6-polyprenyl-1,4-benzoquinol methylase: ubiE.

Name of this pathway: Ubiquinone and other terpenoid-quinone biosynthesis - Pseudomonas alloputida
KEGG pathway pald00130
Class: Metabolism > Metabolism of cofactors and vitamins

Modules complete in this genome:
* Ubiquinone biosynthesis, prokaryotes, chorismate (+ polyprenyl-PP) => ubiquinol (M00117)
